DTDP-L-rhamnose biosynthesis in Blautia wexlerae

Class: Carbohydrate biosynthesis. Proteins placed by automatic annotation (unreviewed entries).

Member: dTDP-4-dehydrorhamnose 3,5-epimerase (EC 5.1.3.13). Genes: rmlC (BWLFYP14_03234, A0A173YB04)
  dTDP-4-dehydro-6-deoxy-alpha-D-glucose = dTDP-4-dehydro-beta-L-rhamnose [RHEA:16969]
Other members. Genes: rmlD (BWLFYP14_00412, A0A564WII8)
